tetrahydrofolate biosynthesis I

Organism: Brassica oleracea var. capitata
Source: Boleracea_capitataCyc enzyme list, placed on PMN pathways by enzyme name (computationally predicted pathway/genome database)

Steps:
1. (7,8-dihydropterin-6-yl)methyl diphosphate + 4-aminobenzoate => 7,8-dihydropteroate + diphosphate (EC 2.5.1.15; H2PTEROATESYNTH-RXN)
   enzyme: dihydropteroate synthase, encoded by Bol020961
2. L-glutamate + 7,8-dihydropteroate + ATP => H+ + 7,8-dihydrofolate monoglutamate + phosphate + ADP (EC 6.3.2.12; DIHYDROFOLATESYNTH-RXN)
   enzyme: dihydrofolate synthetase, encoded by Bol006346
3. a 7,8-dihydrofolate + NADPH + H+ => a tetrahydrofolate + NADP+ (EC 1.5.1.3; DIHYDROFOLATEREDUCT-RXN)
   enzyme: dihydrofolate reductase, encoded by Bol015042, Bol042649, Bol008053, Bol009545, Bol013678

Genes (7): Bol020961, Bol006346, Bol015042, Bol042649, Bol008053, Bol009545, Bol013678

Identifier: PWY-6614
Synonyms: folic acid biosynthesis I; folate biosynthesis I; THF biosynthesis I
Pathway class: Folate Biosynthesis
Linked pathways: 5,6,7,8-tetrahydrofolate -> folate polyglutamylation; (7,8-dihydropterin-6-yl)methyl diphosphate -> 6-hydroxymethyl-dihydropterin diphosphate biosynthesis I; 4-aminobenzoate -> 4-aminobenzoate biosynthesis; a tetrahydrofolate -> folate polyglutamylation
Evidence in the reference record: experimental

Summary (from the reference record of this pathway):
General Background Tetrahydrofolate (vitamin B9) and its derivatives, commonly termed folates, are essential cofactors that facilitate the transfer of one-carbon units from donor molecules into important biosynthetic pathways leading to methionine, purine, and pyrimidine biosynthesis. Folates also mediate the interconversion of serine and glycine, play a role in histidine catabolism [PMID 11001804], and in plants are also involved in photorespiration, amino acid metabolism and chloroplastic protein biosynthesis [PMID 11960743] [PMID 12644692]. Folates are abundant in green leaves, and folic acid was initially isolated from a large amount (four tons) of spinach leaves. The name folate is derived from the Latin folium (leaf) [PMID 3067148]. Folates are modified by the addition of glutamate moieties conjugated one to another via a series of γ-glutamyl links to form an oligo-γ-glutamyl tail. The polyglutamylated forms are usually preferred by the enzymes that use folates since the turnover rate of those compounds is markedly increased [PMID 9190084]. In addition, in eukaryotic cells the glutamylated forms of folate facilitate the retention of the vitamin within the cell and its subcellular compartments [PMID 1916088]. The product of this pathway, tetrahydropteroyl mono-L-glutamate (tetrahydropteroylmonoglutamate, H4PteGlu1, THF), is merely the parent structure of this large family of coenzymes. Members of the family differ in the oxidation state of the pteridine ring, the character of the one-carbon substituent at the N5 and N10 positions (see folate transformations I), and the number of conjugated glutamate residues (see folate polyglutamylation). About This Pathway This pathway for the de novo biosynthesis of folates is found in bacteria, fungi, and plants. Folates are tripartite molecules and are made up of a pterin, 4-aminobenzoate and L-glutamate moieties. The first two are synthesized from GTP and chorismate, respectively (see pathway 6-hydroxymethyl-dihydropterin diphosphate biosynthesis I for the biosynthesis of the former). The consecutive action of the FolK, FolP, FolC, and FolA enzymes finally produces the final product, tetrahydropteroyl mono-L-glutamate [PMID 12039964]. In plants the pterin moiety is formed from GTP in the cytosol, which couples to pABA (synthesized in plastids) in mitochondria followed by subsequent glutamylation and reduction steps which may take place in cytosol, mitochondria and plastids [PMID 11960743, 11752472]. The recent discovery that folylpolyglutamate synthases are present in cytosol, mitochondria and plastids with each of them encoded by a different gene in Arabidopsis thaliana [PMID 11752472] points to the fact that at least parts of the pathway can be carried out independently in those compartments. In addition to the de novo pathway, many organisms also possess salvage pathways that are used to re-synthesize tetrahydrofolate from breakdown products of folates in the cell, such as 5 or 10-formyl-tetrahydrofolate. About Folates In Animals While plants and many microorganisms can synthesize folate coenzymes by the de novo synthesis pathway, vertebrates are absolutely dependent on nutritional sources, making folate a vitamin. Food folates exist mainly as N5-methyl-tetrahydropteroyl mono-L-glutamate (5-methyl-H4PteGlun) and 10-formyl-tetrahydrofolate mono-L-glutamate (formyl-H4PteGlun) [PMID 405403]. Polyglutamyl folates are hydrolyzed to folylmonoglutamates by γ-glutamyl hydrolase, and metabolized within the enterocyte into 5-methyl-H4PteGlu1. This monoglutamyl folate coenzyme is the plasma form of the vitamin [PMID 13906633, 2736319], and is transported to peripheral tissues where it is demethylated by the vitamin B12-dependent folylpolyglutamate γ-glutamyl hydrolase to monoglutamyl tetrahydrofolate (H4PteGlu1). Insufficient supply of the vitamin in vertebrates leads to anemia in adults, and has been shown to cause neural tube malformation in human embryos [PMID 11744531]. In addition, folate defficiency has been linked to a number of other birth defects, several types of cancer, dementia, affective disorders, Down's syndrom, and serious conditions affecting pregnancy outcome (for a review, see [PMID 11001804]).
